Citrate cycle (TCA cycle) in Vitis vinifera
Subsystem of Path2Models BMID000000140964, a genome-scale metabolic model of Vitis vinifera. It holds 25 reactions and 62 genes.
The model assigns no subsystems; reactions are grouped by the KEGG pathway of their KEGG reaction, so a group may be only a fragment of its pathway. Arrows are two-way because the pipeline did not curate directions.

1. oxalosuccinate carboxy-lyase (2-oxoglutarate-forming) (MNXR5404_i), EC 1.1.1.41, 1.1.1.42, 4.1.1.-
   H(+) + oxalatosuccinate(3-) <-> CO(2) + 2-oxoglutarate  (intracellular)
   Genes: LOC100243260 or LOC100249290 or LOC100261578 or LOC100242228 or LOC100253697 or LOC100263635
   KEGG R00268

2. R00621 (MNXR59171_i), EC 1.2.4.2
   2 H(+) + 2-oxoglutarate + Thiamine diphosphate <-> CO(2) + 3-Carboxy-1-hydroxypropyl-ThPP  (intracellular)
   Genes: LOC100254754
   KEGG R00621

3. R03316 (MNXR59473_i), EC 1.2.4.2
   [Dihydrolipoyllysine-residue succinyltransferase] S-succinyldihydrolipoyllysine + Thiamine diphosphate <-> 3-Carboxy-1-hydroxypropyl-ThPP + Enzyme N6-(lipoyl)lysine  (intracellular)
   Genes: LOC100254754
   KEGG R03316

4. R03270 (MNXR59470_i), EC 1.2.4.1
   H(+) + [Dihydrolipoyllysine-residue acetyltransferase] S-acetyldihydrolipoyllysine + Thiamine diphosphate <-> 2-Hydroxyethyl-ThPP + Enzyme N6-(lipoyl)lysine  (intracellular)
   Genes: LOC100243322 or LOC100247469 or LOC100250049 or LOC100259931 or LOC100263880 or LOC100264409 or LOC100264423 or LOC100232858 or LOC100242845 or LOC100243846 or LOC100245266 or LOC100246037 or LOC100246616 or LOC100249200 or LOC100251123 or LOC100251405 or LOC100267272
   KEGG R03270

5. pyruvate:thiamin diphosphate acetaldehydetransferase (decarboxylating) (MNXR59103_i), EC 1.2.4.1, 2.2.1.6, 4.1.1.1
   H(+) + H(+) + pyruvate + Thiamine diphosphate <-> CO(2) + 2-Hydroxyethyl-ThPP  (intracellular)
   Genes: LOC100232858 or LOC100242845 or LOC100267272 or LOC100243322 or LOC100247469 or LOC100250049 or LOC100259931 or LOC100263880 or LOC100264409 or LOC100264423 or LOC100246801 or LOC100256605 or LOC100259979 or LOC100261174 or LOC100243846 or LOC100245266 or LOC100246037 or LOC100246616 or LOC100249200 or LOC100251123 or LOC100251405
   KEGG R00014

6. ATP:oxaloacetate carboxy-lyase (transphosphorylating;phosphoenolpyruvate-forming) (MNXR4383_i), EC 4.1.1.49
   CO(2) + ADP + phosphoenolpyruvate <-> ATP + oxaloacetate  (intracellular)
   Genes: LOC100256754 or LOC100233103 or LOC100247335 or LOC100267525
   KEGG R00341

7. acetyl-CoA:oxaloacetate C-acetyltransferase [(pro-S)-carboxymethyl-forming, ADP-phosphorylating] (MNXR389_i), EC 2.3.3.8, 4.1.3.6
   CoA + citrate + ATP <-> acetyl-CoA(4-) + oxaloacetate + ADP + phosphate  (intracellular)
   Genes: LOC100240939 or LOC100255189 or LOC100267071 or LOC100255795 or LOC100261432
   KEGG R00352

8. acetyl-CoA:enzyme N6-(dihydrolipoyl)lysine S-acetyltransferase (MNXR15075_i), EC 2.3.1.12
   dihydrolipoylprotein + acetyl-CoA(4-) <-> CoA + [Dihydrolipoyllysine-residue acetyltransferase] S-acetyldihydrolipoyllysine  (intracellular)
   Genes: LOC100243846 or LOC100245266 or LOC100249200 or LOC100251405 or LOC100232858 or LOC100242845 or LOC100243322 or LOC100246037 or LOC100246616 or LOC100247469 or LOC100250049 or LOC100251123 or LOC100259931 or LOC100263880 or LOC100264409 or LOC100264423 or LOC100267272
   KEGG R02569

9. acetyl-CoA:oxaloacetate C-acetyltransferase (thioester-hydrolysing) (MNXR1298_i), EC 2.3.3.1, 2.3.3.3, 4.1.3.7
   H2O + acetyl-CoA(4-) + oxaloacetate <-> H(+) + CoA + citrate  (intracellular)
   Genes: LOC100255795 or LOC100261432 or LOC100240939 or LOC100255189 or LOC100267071
   KEGG R00351

10. citrate hydro-lyase (cis-aconitate-forming) (MNXR443_i), EC 4.2.1.3, 4.2.1.4
   H2O + cis-aconitate(3-) <-> citrate  (intracellular)
   Genes: LOC100242027 or LOC100253811 or LOC100256776
   KEGG R01325

11. pyruvate:ferredoxin 2-oxidoreductase (CoA-acetylating) (MNXR56605_i), EC 1.2.7.-, 1.2.7.1
   H(+) + CO(2) + reduced ferredoxin + acetyl-CoA(4-) <-> CoA + oxidized ferredoxin + pyruvate  (intracellular)
   Genes: LOC100243322 or LOC100243846 or LOC100245266 or LOC100246037 or LOC100246616 or LOC100247469 or LOC100249200 or LOC100250049 or LOC100251123 or LOC100251405 or LOC100259931 or LOC100263880 or LOC100264409 or LOC100264423
   KEGG R01196

12. 2-oxoglutarate:ferredoxin oxidoreductase (decarboxylating) (MNXR3972_i), EC 1.2.7.3
   2 H(+) + CO(2) + 2 reduced ferredoxin + succinyl-CoA(5-) <-> CoA + 2 oxidized ferredoxin + 2-oxoglutarate  (intracellular)
   Genes: LOC100244395 or LOC100246037 or LOC100246616 or LOC100251123 or LOC100254754
   KEGG R01197

13. Isocitrate:NAD+ oxidoreductase (decarboxylating) (MNXR31728_i), EC 1.1.1.286, 1.1.1.41
   NAD(+) + isocitrate(3-) <-> NADH(2-) + CO(2) + 2-oxoglutarate  (intracellular)
   Genes: LOC100242228 or LOC100253697 or LOC100263635 or LOC100243260 or LOC100249290 or LOC100261578
   KEGG R00709

14. GTP:oxaloacetate carboxy-lyase (adding GTP;phosphoenolpyruvate-forming) (MNXR55831_i), EC 4.1.1.32
   H(+) + oxaloacetate + GTP <-> CO(2) + GDP(2-) + phosphoenolpyruvate  (intracellular)
   Genes: LOC100233103 or LOC100247335 or LOC100256754 or LOC100267525
   KEGG R00431

15. ITP:oxaloacetate carboxy-lyase (adding ITP; phosphoenolpyruvate-forming) (MNXR57656_i), EC 4.1.1.32, 4.1.1.49
   H(+) + CO(2) + phosphoenolpyruvate + IDP <-> ITP(3-) + oxaloacetate  (intracellular)
   Genes: LOC100233103 or LOC100247335 or LOC100256754 or LOC100267525
   KEGG R00726

16. Succinate:CoA ligase (IDP-forming) (MNXR59181_i), EC 6.2.1.4
   H(+) + phosphate + IDP + succinyl-CoA(5-) <-> CoA + succinate(2-) + ITP(3-)  (intracellular)
   Genes: LOC100248061 or LOC100261358 or LOC100261494
   KEGG R00727

17. Succinate:CoA ligase (ADP-forming) (MNXR4958_i), EC 6.2.1.4, 6.2.1.5
   ADP + phosphate + succinyl-CoA(5-) <-> CoA + succinate(2-) + ATP  (intracellular)
   Genes: LOC100248061 or LOC100261358 or LOC100261494
   KEGG R00405

18. Succinate:CoA ligase (GDP-forming) (MNXR55927_i), EC 6.2.1.4
   H(+) + CoA + succinate(2-) + GTP <-> GDP(2-) + phosphate + succinyl-CoA(5-)  (intracellular)
   Genes: LOC100248061 or LOC100261358 or LOC100261494
   KEGG R00432

19. succinyl-CoA:enzyme N6-(dihydrolipoyl)lysine S-succinyltransferase (MNXR15076_i), EC 2.3.1.61
   dihydrolipoylprotein + succinyl-CoA(5-) <-> CoA + [Dihydrolipoyllysine-residue succinyltransferase] S-succinyldihydrolipoyllysine  (intracellular)
   Genes: LOC100244395 or LOC100246037 or LOC100246616 or LOC100251123 or LOC100254754
   KEGG R02570

20. Succinate:ubiquinone oxidoreductase (MNXR35686_i), EC 1.3.5.1
   succinate(2-) + Ubiquinone <-> Ubiquinol + fumarate(2-)  (intracellular)
   Genes: LOC100244487 or LOC100254718 or LOC100262907
   KEGG R02164

21. (S)-malate hydro-lyase (fumarate-forming) (MNXR2338_i), EC 4.2.1.2
   H2O + fumarate(2-) <-> (S)-malate  (intracellular)
   Genes: LOC100256208 or LOC100264013
   KEGG R01082

22. (S)-malate:NAD+ oxidoreductase (MNXR3464_i), EC 1.1.1.299, 1.1.1.37, 1.1.1.38
   H(+) + NADH(2-) + oxaloacetate <-> NAD(+) + (S)-malate  (intracellular)
   Genes: MDH or LOC100232924 or LOC100247511 or LOC100248145 or LOC100253273 or LOC100253724 or LOC100256452 or LOC100260994 or LOC100265585
   KEGG R00342

23. enzyme N6-(dihydrolipoyl)lysine:NAD+ oxidoreductase (MNXR60456_i), EC 1.8.1.4
   H(+) + NADH(2-) + Enzyme N6-(lipoyl)lysine <-> dihydrolipoylprotein + NAD(+)  (intracellular)
   Genes: LOC100246037 or LOC100246616 or LOC100251123 or LOC100244395 or LOC100254754 or LOC100244742 or LOC100245451 or LOC100248427 or LOC100258429 or LOC100232858 or LOC100242845 or LOC100243322 or LOC100243846 or LOC100245266 or LOC100247469 or LOC100249200 or LOC100250049 or LOC100251405 or LOC100259931 or LOC100263880 or LOC100264409 or LOC100264423 or LOC100267272
   KEGG R07618

24. Isocitrate:NADP+ oxidoreductase (MNXR35657_i), EC 1.1.1.42
   H(+) + oxalatosuccinate(3-) + NADPH <-> NADP(+) + isocitrate(3-)  (intracellular)
   Genes: LOC100243260 or LOC100249290 or LOC100261578 or LOC100242228 or LOC100253697 or LOC100263635
   KEGG R01899

25. isocitrate hydro-lyase (cis-aconitate-forming) (MNXR30609_i), EC 4.2.1.3
   H2O + cis-aconitate(3-) <-> isocitrate(3-)  (intracellular)
   Genes: LOC100242027 or LOC100253811 or LOC100256776
   KEGG R01900